Selenocysteinyl-tRNA(Sec) biosynthesis in Botryobasidium botryosum FD-172 SS1

Class: Aminoacyl-tRNA biosynthesis. Proteins placed by automatic annotation (unreviewed entries).

Other members. Genes: BOTBODRAFT_160049 (A0A067MQB4), BOTBODRAFT_152197 (A0A067N6G1)
